Protein modification > glycosylation > N-linked glycosylation > dolichol-phosphate-linked oligosaccharide precursor assembly > alpha-1,2 glucosyltransferase (ALG10)
Oryza sativa ssp. indica, MapMan bin assignment (PLAZA 5.0)

Identifier: 18.1.1.4.11
Parent bin: Protein modification > glycosylation > N-linked glycosylation > dolichol-phosphate-linked oligosaccharide precursor assembly

Genes assigned to this bin (1):
- OsR498G0408848600.01
